A KEGG organism pathway
Organism: Bacillus velezensis YAU B9601-Y2 (Prokaryotes > Bacteria > Bacilli > Bacillus)
Genes are placed on KEGG's reference pathway by orthology. The organism may not use every step.

[Reaction sequence 1]
1. L-Glutamyl-tRNA(Glu) => (S)-4-Amino-5-oxopentanoate. L-Glutamyl-tRNA(Glu) + NADPH + H+ <=> (S)-4-Amino-5-oxopentanoate + tRNA(Glu) + NADP+ (R04109, EC 1.2.1.70). Catalysed by glutamyl-tRNA reductase: hemA (BANAU_2733).
2. (S)-4-Amino-5-oxopentanoate => 5-Aminolevulinate. 5-Aminolevulinate <=> (S)-4-Amino-5-oxopentanoate (R02272, EC 5.4.3.8). Catalysed by glutamate-1-semialdehyde 2,1-aminomutase: hemL (BANAU_2728), gsaB (BANAU_0798).
3. 5-Aminolevulinate => Porphobilinogen. 2 5-Aminolevulinate <=> Porphobilinogen + 2 H2O (R00036, EC 4.2.1.24). Catalysed by porphobilinogen synthase: hemB (BANAU_2729).
4. Porphobilinogen => Hydroxymethylbilane. 4 Porphobilinogen + H2O <=> Hydroxymethylbilane + 4 Ammonia (R00084, EC 2.5.1.61). Catalysed by hydroxymethylbilane synthase: hemC (BANAU_2731).
5. Hydroxymethylbilane => Uroporphyrinogen III. Hydroxymethylbilane <=> Uroporphyrinogen III + H2O (R03165, EC 4.2.1.75). Catalysed by uroporphyrinogen-III synthase: hemD1 (BANAU_1164), hemD3 (BANAU_2730); uroporphyrinogen III methyltransferase / synthase: nasF (BANAU_0291).
6. Uroporphyrinogen III => Coproporphyrinogen III. Uroporphyrinogen III <=> Coproporphyrinogen III + 4 CO2 (R03197, EC 4.1.1.37). Catalysed by uroporphyrinogen decarboxylase: hemE (BANAU_0940).
7. Coproporphyrinogen III => Coproporphyrin III. Coproporphyrinogen III + 3 Oxygen <=> Coproporphyrin III + 3 Hydrogen peroxide (R04178, EC 1.3.3.15). Catalysed by protoporphyrinogen/coproporphyrinogen III oxidase: hemY (BANAU_0942).
8. Coproporphyrin III => Fe-coproporphyrin III. Fe-coproporphyrin III + 2 H+ <=> Coproporphyrin III + Fe2+ (R11329, EC 4.99.1.9). Catalysed by protoporphyrin/coproporphyrin ferrochelatase: hemH (BANAU_0941).
9. Fe-coproporphyrin III => Heme. Fe-coproporphyrin III + 2 Hydrogen peroxide <=> Heme + 2 CO2 + 4 H2O (R11522, EC 1.3.98.5). Catalysed by hydrogen peroxide-dependent heme synthase: ywfI (BANAU_3668).

[Reaction sequence 2]
1. L-Glutamyl-tRNA(Glu) => (S)-4-Amino-5-oxopentanoate. Reaction R04109 (hemA), as in step 1 of reaction sequence 1.
2. (S)-4-Amino-5-oxopentanoate => 5-Aminolevulinate. Reaction R02272 (hemL, gsaB), as in step 2 of reaction sequence 1.
3. 5-Aminolevulinate => Porphobilinogen. Reaction R00036 (hemB), as in step 3 of reaction sequence 1.
4. Porphobilinogen => Hydroxymethylbilane. Reaction R00084 (hemC), as in step 4 of reaction sequence 1.
5. Hydroxymethylbilane => Uroporphyrinogen III. Reaction R03165 (hemD1, hemD3, nasF), as in step 5 of reaction sequence 1.
6. Uroporphyrinogen III => Precorrin 2. 2 S-Adenosyl-L-methionine + Uroporphyrinogen III <=> 2 S-Adenosyl-L-homocysteine + Precorrin 2 (R03194, EC 2.1.1.107). Catalysed by uroporphyrin-III C-methyltransferase: cysG (BANAU_1512); uroporphyrinogen III methyltransferase / synthase: nasF.
7. Precorrin 2 => Sirohydrochlorin. Precorrin 2 + NAD+ <=> Sirohydrochlorin + NADH + H+ (R03947, EC 1.3.1.76). Catalysed by precorrin-2 dehydrogenase: ylnF (BANAU_1514).
8. Sirohydrochlorin => Siroheme. Siroheme + 2 H+ <=> Fe2+ + Sirohydrochlorin (R02864, EC 4.99.1.4). Catalysed by sirohydrochlorin ferrochelatase: sirB (BANAU_1513).

[Reaction sequence 3 (genes listed for only part of it)]
1. L-Glutamate => L-Glutamyl-tRNA(Glu). Reaction R05578. No gene is listed for this step.
2. L-Glutamyl-tRNA(Glu) => (S)-4-Amino-5-oxopentanoate. Reaction R04109 (hemA), as in step 1 of reaction sequence 1.
3. (S)-4-Amino-5-oxopentanoate => 5-Aminolevulinate. Reaction R02272 (hemL, gsaB), as in step 2 of reaction sequence 1.
4. 5-Aminolevulinate => Porphobilinogen. Reaction R00036 (hemB), as in step 3 of reaction sequence 1.
5. Porphobilinogen => Hydroxymethylbilane. Reaction R00084 (hemC), as in step 4 of reaction sequence 1.
6. Hydroxymethylbilane => Uroporphyrinogen III. Reaction R03165 (hemD1, hemD3, nasF), as in step 5 of reaction sequence 1.
7. Uroporphyrinogen III => Coproporphyrinogen III. Reaction R03197 (hemE), as in step 6 of reaction sequence 1.
8. Coproporphyrinogen III => Protoporphyrinogen IX. Coproporphyrinogen III + 2 S-Adenosyl-L-methionine <=> Protoporphyrinogen IX + 2 CO2 + 2 L-Methionine + 2 5'-Deoxyadenosine (R06895, EC 1.3.98.3). Catalysed by oxygen-independent coproporphyrinogen III oxidase: hemZ (BANAU_0910), hemN (BANAU_2530).
9. Protoporphyrinogen IX => Protoporphyrin. Protoporphyrinogen IX + 3 Oxygen <=> Protoporphyrin + 3 Hydrogen peroxide (R03222, EC 1.3.3.4). Catalysed by protoporphyrinogen/coproporphyrinogen III oxidase: hemY.
10. Protoporphyrin => Heme. Protoporphyrin + Fe2+ <=> Heme + 2 H+ (R00310, EC 4.98.1.1). Catalysed by protoporphyrin/coproporphyrin ferrochelatase: hemH.

[Further reactions]
  Cob(II)yrinate a,c diamide => Adenosyl cobyrinate a,c diamide. 2 ATP + 2 Cob(II)yrinate a,c diamide + [Reduced NADPH---hemoprotein reductase] <=> 2 Triphosphate + 2 Adenosyl cobyrinate a,c diamide + [Oxidized NADPH---hemoprotein reductase] (R12184, EC 2.5.1.17). Catalysed by cob(I)alamin adenosyltransferase: yvqK (BANAU_3217).
  Cob(I)yrinate a,c diamide => Adenosyl cobyrinate a,c diamide. Cob(I)yrinate a,c diamide + ATP <=> Adenosyl cobyrinate a,c diamide + Triphosphate (R05220, EC 2.5.1.17). Catalysed by cob(I)alamin adenosyltransferase: yvqK.
  Uroporphyrinogen I => Coproporphyrinogen I. Uroporphyrinogen I <=> Coproporphyrinogen I + 4 CO2 (R04972, EC 4.1.1.37). Catalysed by uroporphyrinogen decarboxylase: hemE.
  Heme => Heme O. Heme + H2O + trans,trans-Farnesyl diphosphate <=> Heme O + Diphosphate (R07411, EC 2.5.1.141). Catalysed by heme o synthase: ctaO (BANAU_0762), ctaB (BANAU_1442).
  Heme O => Heme A. Heme O + H2O + 2 Acceptor <=> Heme A + 2 Reduced acceptor (R07412, EC 1.17.99.9). Catalysed by heme a synthase: ctaA (BANAU_1441).
  Heme => 5-Oxo-delta-bilirubin + Fe2+. Heme + 5 Reduced acceptor + 4 Oxygen <=> 5-Oxo-delta-bilirubin + Fe2+ + Formaldehyde + 5 Acceptor + 4 H2O (R10468, EC 1.14.99.48). Catalysed by heme oxygenase (staphylobilin-producing): yetG (BANAU_0651).
  Cob(I)alamin => Cobamide coenzyme. ATP + Cob(I)alamin <=> Triphosphate + Cobamide coenzyme (R01492, EC 2.5.1.17). Catalysed by cob(I)alamin adenosyltransferase: yvqK.
  Cobinamide => Adenosyl cobinamide. ATP + Cobinamide <=> Triphosphate + Adenosyl cobinamide (R07268, EC 2.5.1.17). Catalysed by cob(I)alamin adenosyltransferase: yvqK.

The pathway described above: Porphyrin metabolism - Bacillus velezensis YAU B9601-Y2
KEGG pathway bya00860
Class: Metabolism > Metabolism of cofactors and vitamins

[Modules complete in this genome]
  Siroheme biosynthesis, glutamyl-tRNA => siroheme (M00846)
  Heme biosynthesis, bacteria, glutamyl-tRNA => coproporphyrin III => heme (M00926)
